# Phytohormone action > abscisic acid > perception and signalling > signal transducer (SDIR1)

Organism: Triticum aestivum
Source: MapMan bin assignment (PLAZA 5.0)

Genes assigned to this bin (3):
- TraesCS4A03G0197400
- LOC123092610 (E3 ubiquitin-protein ligase SDIR1)
- LOC123097917 (E3 ubiquitin-protein ligase SDIR1)

Identifier: 11.1.2.5
Parent bin: Phytohormone action > abscisic acid > perception and signalling
